Organism: Chondrus crispus

Inferred computationally, by protein orthology, from the curated rice pathway; names of forms and residue numbers follow that pathway's proteins.

Steps (the source gives no order; links and order are inferred where one step's product is used by another):

Reaction 1: DHAP from G3P
Reaction: G3P + NAD(P)+ → DHAP + H+ + NAD(P)H
Takes place in: cytosol
Catalyst: CHC_T00009494001, glycerol-3-phosphate dehydrogenase [NAD(P)+] activity (EC 1.1.1.94)
Where:
  G3P = sn-glycerol 3-phosphate(2-)
  DHAP = glycerone phosphate(2-)
Next: step 2

Reaction 2: G3P from DHAP
Reaction: DHAP + H+ + NAD(P)H → G3P + NAD(P)+
Takes place in: cytosol
Next: step 3, step 1

Reaction 3: Synthesis of 1-acyl-sn-glycerol-3-phosphate
Reaction: G3P + acyl-CoA → 1-acyl LPA + CoA-SH
Takes place in: cytosol
Catalyst: CHC_T00004435001 [endoplasmic reticulum membrane], glycerol-3-phosphate O-acyltransferase activity (EC 2.3.1.15)
Where:
  1-acyl LPA = 1-acyl-sn-glycerol 3-phosphate
  CoA-SH = coenzyme A(4-)

Reaction 4: CDP-DAG synthesis
Reaction: CTP [cytosol] + PA [cytosol] → CDP-DAG [endoplasmic reticulum membrane] + PPi [cytosol]
Catalyst: Phosphatidate cytidylyltransferase [endoplasmic reticulum membrane], phosphatidate cytidylyltransferase activity (EC 2.7.7.41)
Where:
  PA = phosphatidate(2-)
  CDP-DAG = CDP-diacylglycerol(2-)
  Phosphatidate cytidylyltransferase = any of CHC_T00010117001, CHC_T00001603001
Leads on, in another pathway, to: CDP-diacylglycerol+glycerol-3-phosphate-->phosphatidylglycerol phosphate+CMP

Reaction 5: Decarboxylation of phosphatidylserine
Reaction: PS [mitochondrial inner membrane] → PE [mitochondrial inner membrane] + CO2 [mitochondrial matrix]
Catalyst: CHC_T00008892001 [mitochondrial inner membrane], phosphatidylserine decarboxylase activity (EC 4.1.1.65)
Where:
  PS = 3-sn-phosphatidyl-L-serine
  PE = phosphatidylethanolamine zwitterion

Participating genes (5): CHC_T00001603001, CHC_T00004435001, CHC_T00008892001, CHC_T00009494001, CHC_T00010117001

Name of the pathway: Phospholipid biosynthesis I
Plant Reactome R-CCR-1119402; GO: phospholipid biosynthetic process (GO:0008654)

Parent pathway: Fatty acid and lipid metabolism